L-valine degradation in Camelus dromedarius

Class: Amino-acid degradation. Proteins placed by automatic annotation (unreviewed entries).

Member: 3-hydroxyisobutyryl-CoA hydrolase (EC 3.1.2.4). Genes: Cadr_000007108 (A0A5N4E522)
  3-hydroxy-2-methylpropanoyl-CoA + H2O = 3-hydroxy-2-methylpropanoate + CoA + H(+) [RHEA:20888]
